Clusters of the STRING functional association network
Organism: Lactuca sativa

Aspartate/ornithine carbamoyltransferase, Asp/Orn-binding domain, and Urea cycle: LSAT_6X14781, LSAT_5X13561, LSAT_9X7920, LSAT_7X113801, LSAT_5X3200
Diaminopimelate metabolic process, and Alanine metabolism: LSAT_7X3821, LSAT_6X29841, LSAT_9X113620, LSAT_1X45821, LSAT_4X118240, LSAT_4X118581, LSAT_4X118220, LSAT_3X50260, LSAT_4X106380, LSAT_3X79740, LSAT_7X90480, LSAT_6X79520, LSAT_2X111181, LSAT_7X81140, LSAT_4X92161, LSAT_8X134021, LSAT_3X27001, LSAT_8X35340, LSAT_8X7461, LSAT_9X23200, LSAT_8X24621, LSAT_2X1161, LSAT_2X94981, LSAT_5X114741, LSAT_0X22641
Diaminopimelate metabolic process, and L-serine biosynthetic process: LSAT_7X3821, LSAT_6X29841, LSAT_9X113620, LSAT_1X45821, LSAT_4X118240, LSAT_4X118581, LSAT_4X106380, LSAT_3X79740, LSAT_7X90480, LSAT_6X79520, LSAT_2X111181, LSAT_7X81140, LSAT_8X35340, LSAT_8X7461, LSAT_8X24621, LSAT_2X1161, LSAT_2X94981, LSAT_5X114741, LSAT_0X22641
Threonine biosynthetic process, and L-serine biosynthetic process: LSAT_7X3821, LSAT_6X29841, LSAT_1X45821, LSAT_4X118240, LSAT_4X118581, LSAT_4X106380, LSAT_3X79740, LSAT_6X79520, LSAT_8X35340, LSAT_2X1161, LSAT_2X94981, LSAT_5X114741, LSAT_0X22641
Threonine biosynthetic process: LSAT_6X29841, LSAT_6X79520, LSAT_8X35340, LSAT_2X94981, LSAT_0X22641
Mixed, incl. LL-diaminopimelate aminotransferase/aminotransferase ALD1, and Aminoacylase activity: LSAT_9X113620, LSAT_7X90480, LSAT_2X111181, LSAT_7X81140, LSAT_8X7461, LSAT_8X24621
Mixed, incl. Asparagine synthase, and Oxidoreductase activity, acting on the CH-NH2 group of donors, NAD or NADP as acceptor: LSAT_5X70240, LSAT_5X69380, LSAT_8X101760, LSAT_8X101740, LSAT_5X143020, LSAT_5X153701, LSAT_3X90861, LSAT_4X128420, LSAT_2X68520, LSAT_9X21080, LSAT_4X36480, LSAT_3X93861, LSAT_8X102101, LSAT_8X102081, LSAT_1X22601, LSAT_9X19881, LSAT_1X72680, LSAT_4X11761, LSAT_5X110341, LSAT_5X110881, LSAT_1X119380, LSAT_5X45700, LSAT_5X81800, LSAT_4X95940, LSAT_3X64460, LSAT_5X180321, LSAT_5X23420, LSAT_8X69900, LSAT_7X66681, LSAT_6X5901, LSAT_9X115821, LSAT_4X181040, LSAT_7X112061
Mixed, incl. Oxidoreductase activity, acting on the CH-NH2 group of donors, NAD or NADP as acceptor, and Ammonia ligase activity: LSAT_5X69380, LSAT_8X101760, LSAT_5X143020, LSAT_5X153701, LSAT_3X90861, LSAT_2X68520, LSAT_9X21080, LSAT_3X93861, LSAT_8X102081, LSAT_1X72680, LSAT_5X110341, LSAT_5X110881, LSAT_1X119380, LSAT_4X95940, LSAT_5X180321, LSAT_8X69900, LSAT_7X66681, LSAT_6X5901, LSAT_9X115821, LSAT_4X181040, LSAT_7X112061
Oxidoreductase activity, acting on the CH-NH2 group of donors, NAD or NADP as acceptor, and Ammonia ligase activity: LSAT_5X143020, LSAT_5X153701, LSAT_3X90861, LSAT_2X68520, LSAT_9X21080, LSAT_3X93861, LSAT_1X72680, LSAT_5X110341, LSAT_1X119380, LSAT_4X95940, LSAT_8X69900, LSAT_7X66681, LSAT_6X5901, LSAT_9X115821, LSAT_4X181040, LSAT_7X112061
Oxidoreductase activity, acting on the CH-NH2 group of donors, NAD or NADP as acceptor, and Glutamine synthetase, beta-Grasp domain: LSAT_5X143020, LSAT_2X68520, LSAT_9X21080, LSAT_1X72680, LSAT_7X66681
miRNA binding, and Glutamate synthase activity: LSAT_5X153701, LSAT_3X90861, LSAT_4X95940, LSAT_4X181040, LSAT_7X112061
Asparaginase, and Asparagine synthase: LSAT_5X70240, LSAT_4X128420, LSAT_4X36480, LSAT_1X22601, LSAT_9X19881, LSAT_4X11761, LSAT_5X45700, LSAT_5X81800, LSAT_3X64460, LSAT_5X23420
Asparaginase activity, and Asparagine biosynthesis: LSAT_4X128420, LSAT_1X22601, LSAT_9X19881, LSAT_5X45700, LSAT_5X23420
Protein initiator methionine removal, and Peptide deformylase activity: LSAT_7X9300, LSAT_5X132160, LSAT_4X168041, LSAT_4X105820, LSAT_5X37781
Sulfur amino acid biosynthetic process, and One-carbon metabolism: LSAT_5X98660, LSAT_4X6280, LSAT_1X70780, LSAT_7X89821, LSAT_4X17621, LSAT_6X24520, LSAT_6X29060, LSAT_1X51641, LSAT_5X140080, LSAT_5X145700, LSAT_4X87140, LSAT_5X147080, LSAT_8X82641, LSAT_9X90540, LSAT_6X32121, LSAT_2X111761, LSAT_4X116580, LSAT_5X64980, LSAT_6X71400, LSAT_4X34860, LSAT_4X107960, LSAT_4X104321, LSAT_9X6080, LSAT_3X8461, LSAT_3X7600, LSAT_3X21640, LSAT_9X97501, LSAT_1X56140, LSAT_6X65880, LSAT_2X107260, LSAT_8X122621, LSAT_6X59101, LSAT_6X59580, LSAT_4X4901, LSAT_8X121420, LSAT_5X23780, LSAT_4X89000, LSAT_4X95580, LSAT_2X47620, LSAT_2X47601, LSAT_2X74441, LSAT_2X74881, LSAT_5X1540, LSAT_5X1441, LSAT_9X53780, LSAT_2X122560, LSAT_2X82441, LSAT_2X104041, LSAT_4X71321, LSAT_7X113221, LSAT_7X104120, LSAT_4X169480, LSAT_5X115400, LSAT_8X5720, LSAT_3X14400, LSAT_3X14320, LSAT_3X14340, LSAT_5X186100, LSAT_9X48821, LSAT_5X50761
Sulfur amino acid biosynthetic process, and One-carbon metabolism: LSAT_4X6280, LSAT_1X70780, LSAT_7X89821, LSAT_4X17621, LSAT_6X24520, LSAT_6X29060, LSAT_1X51641, LSAT_5X145700, LSAT_4X87140, LSAT_5X147080, LSAT_8X82641, LSAT_9X90540, LSAT_6X32121, LSAT_4X116580, LSAT_5X64980, LSAT_6X71400, LSAT_4X34860, LSAT_4X107960, LSAT_4X104321, LSAT_9X6080, LSAT_3X8461, LSAT_3X7600, LSAT_1X56140, LSAT_6X65880, LSAT_2X107260, LSAT_8X122621, LSAT_6X59101, LSAT_6X59580, LSAT_8X121420, LSAT_4X89000, LSAT_4X95580, LSAT_2X47620, LSAT_2X47601, LSAT_2X74441, LSAT_5X1540, LSAT_5X1441, LSAT_9X53780, LSAT_2X122560, LSAT_2X82441, LSAT_2X104041, LSAT_4X71321, LSAT_7X113221, LSAT_4X169480, LSAT_8X5720, LSAT_3X14400, LSAT_3X14320, LSAT_3X14340, LSAT_5X186100, LSAT_9X48821, LSAT_5X50761
Methionine metabolic process, and Methionine adenosyltransferase activity: LSAT_4X6280, LSAT_1X70780, LSAT_7X89821, LSAT_4X17621, LSAT_6X24520, LSAT_1X51641, LSAT_4X87140, LSAT_5X147080, LSAT_8X82641, LSAT_6X32121, LSAT_4X116580, LSAT_6X71400, LSAT_4X34860, LSAT_4X104321, LSAT_9X6080, LSAT_3X8461, LSAT_1X56140, LSAT_6X65880, LSAT_2X107260, LSAT_8X122621, LSAT_6X59101, LSAT_6X59580, LSAT_4X89000, LSAT_2X47620, LSAT_9X53780, LSAT_2X82441, LSAT_2X104041, LSAT_4X169480, LSAT_8X5720, LSAT_3X14400, LSAT_3X14320, LSAT_3X14340, LSAT_5X186100, LSAT_9X48821, LSAT_5X50761
Mixed, incl. Cysteine formation from homocysteine, and S-methyltransferase activity: LSAT_1X70780, LSAT_4X17621, LSAT_6X24520, LSAT_1X51641, LSAT_5X147080, LSAT_8X82641, LSAT_6X32121, LSAT_4X116580, LSAT_6X71400, LSAT_4X104321, LSAT_9X6080, LSAT_1X56140, LSAT_6X65880, LSAT_2X107260, LSAT_6X59101, LSAT_6X59580, LSAT_2X47620, LSAT_2X104041, LSAT_4X169480, LSAT_3X14400, LSAT_3X14320, LSAT_3X14340, LSAT_5X186100, LSAT_9X48821
S-methyltransferase activity, and Methionine catabolic process: LSAT_6X24520, LSAT_1X51641, LSAT_6X32121, LSAT_9X6080, LSAT_1X56140, LSAT_6X65880, LSAT_2X107260, LSAT_2X104041, LSAT_3X14400, LSAT_3X14320, LSAT_3X14340, LSAT_5X186100, LSAT_9X48821
S-methyltransferase activity, and Methionine catabolic process: LSAT_6X24520, LSAT_1X51641, LSAT_6X32121, LSAT_9X6080, LSAT_2X104041, LSAT_3X14400, LSAT_3X14320, LSAT_5X186100
Adenosylhomocysteinase-like, and Cys/Met metabolism, pyridoxal phosphate-dependent enzyme: LSAT_1X70780, LSAT_4X17621, LSAT_5X147080, LSAT_8X82641, LSAT_6X59101, LSAT_2X47620, LSAT_4X169480
Mixed, incl. Cystathionine gamma-synthase 1/2, and Methylenetetrahydrofolate reductase (NAD(P)H) activity: LSAT_4X34860, LSAT_8X122621, LSAT_4X89000, LSAT_2X82441, LSAT_5X50761
Mixed, incl. Serine O-acetyltransferase, and Homoserine kinase: LSAT_6X29060, LSAT_5X145700, LSAT_9X90540, LSAT_5X64980, LSAT_4X107960, LSAT_3X7600, LSAT_8X121420, LSAT_4X95580, LSAT_2X47601, LSAT_2X74441, LSAT_5X1540, LSAT_5X1441, LSAT_2X122560, LSAT_4X71321, LSAT_7X113221
L-serine ammonia-lyase activity, and Aminotransferase class-V, pyridoxal-phosphate binding site: LSAT_6X29060, LSAT_5X64980, LSAT_3X7600, LSAT_2X47601, LSAT_2X122560
Homoserine kinase, and Serine O-acetyltransferase: LSAT_5X145700, LSAT_4X107960, LSAT_8X121420, LSAT_4X71321, LSAT_7X113221
L-methionine salvage from S-adenosylmethionine, and Fatty acid beta-oxidation using acyl-CoA dehydrogenase: LSAT_5X98660, LSAT_5X140080, LSAT_2X111761, LSAT_3X21640, LSAT_9X97501, LSAT_4X4901, LSAT_5X23780, LSAT_2X74881, LSAT_7X104120, LSAT_5X115400
L-methionine salvage from S-adenosylmethionine: LSAT_5X98660, LSAT_5X140080, LSAT_9X97501, LSAT_7X104120, LSAT_5X115400
NADPH-hemoprotein reductase activity, and Sulfate assimilation: LSAT_7X89860, LSAT_7X86961, LSAT_1X51600, LSAT_4X56421, LSAT_7X16240, LSAT_5X146820, LSAT_4X56081, LSAT_4X46300, LSAT_5X67180, LSAT_0X21360, LSAT_7X115600, LSAT_9X87640, LSAT_9X87680, LSAT_7X74021, LSAT_6X17200, LSAT_4X137741, LSAT_5X79581, LSAT_5X78441, LSAT_6X72241, LSAT_7X54581, LSAT_5X105820, LSAT_5X187960, LSAT_2X110801, LSAT_2X110721, LSAT_2X8321, LSAT_8X1281, LSAT_8X28701, LSAT_5X85441, LSAT_3X84760, LSAT_8X67661, LSAT_2X29601, LSAT_2X29581, LSAT_4X59381, LSAT_3X129101, LSAT_4X161660, LSAT_6X37300, LSAT_6X38800, LSAT_7X106201, LSAT_6X70320, LSAT_3X86160, LSAT_7X4200, LSAT_2X83321, LSAT_5X29401, LSAT_3X73300, LSAT_2X9800
Sulfate assimilation, and NADPH-hemoprotein reductase activity: LSAT_7X86961, LSAT_1X51600, LSAT_4X56421, LSAT_7X16240, LSAT_5X146820, LSAT_4X56081, LSAT_4X46300, LSAT_9X87640, LSAT_9X87680, LSAT_7X74021, LSAT_6X17200, LSAT_4X137741, LSAT_5X79581, LSAT_7X54581, LSAT_5X187960, LSAT_2X110801, LSAT_2X110721, LSAT_2X8321, LSAT_8X28701, LSAT_5X85441, LSAT_3X84760, LSAT_8X67661, LSAT_2X29601, LSAT_2X29581, LSAT_4X59381, LSAT_3X129101, LSAT_4X161660, LSAT_6X37300, LSAT_7X106201, LSAT_6X70320, LSAT_3X86160, LSAT_7X4200, LSAT_2X83321, LSAT_5X29401
Sulfate assimilation, and FAD binding domain: LSAT_7X86961, LSAT_1X51600, LSAT_4X56421, LSAT_7X16240, LSAT_5X146820, LSAT_4X56081, LSAT_4X46300, LSAT_9X87680, LSAT_7X74021, LSAT_6X17200, LSAT_4X137741, LSAT_7X54581, LSAT_5X187960, LSAT_2X110801, LSAT_2X8321, LSAT_5X85441, LSAT_3X84760, LSAT_8X67661, LSAT_2X29601, LSAT_2X29581, LSAT_4X59381, LSAT_4X161660, LSAT_6X37300, LSAT_7X106201, LSAT_6X70320, LSAT_3X86160, LSAT_7X4200, LSAT_2X83321, LSAT_5X29401
Sulfate assimilation, and NADPH-cytochrome P450 reductase: LSAT_7X86961, LSAT_1X51600, LSAT_4X56421, LSAT_7X16240, LSAT_5X146820, LSAT_4X56081, LSAT_4X46300, LSAT_7X74021, LSAT_6X17200, LSAT_4X137741, LSAT_7X54581, LSAT_5X187960, LSAT_2X8321, LSAT_5X85441, LSAT_3X84760, LSAT_8X67661, LSAT_2X29601, LSAT_2X29581, LSAT_4X59381, LSAT_6X37300, LSAT_7X106201, LSAT_3X86160, LSAT_7X4200, LSAT_2X83321
Nitrite and sulphite reductase 4Fe-4S domain-like superfamily, and FAD biosynthetic process: LSAT_7X86961, LSAT_1X51600, LSAT_4X46300, LSAT_7X74021, LSAT_6X17200, LSAT_5X85441, LSAT_3X84760, LSAT_2X29581
Sulfate assimilation: LSAT_4X56421, LSAT_7X16240, LSAT_5X146820, LSAT_4X56081, LSAT_4X137741, LSAT_2X8321, LSAT_4X59381, LSAT_6X37300, LSAT_7X106201, LSAT_3X86160, LSAT_2X83321
Adenylylsulfate kinase activity, and Sulfate reduction: LSAT_7X16240, LSAT_5X146820, LSAT_2X8321, LSAT_4X59381, LSAT_6X37300, LSAT_3X86160
Ferredoxin--NADP reductase, and Ferredoxin [2Fe-2S], plant: LSAT_7X89860, LSAT_5X67180, LSAT_5X105820, LSAT_6X38800, LSAT_3X73300
Purine metabolism: LSAT_1X69020, LSAT_9X66521, LSAT_6X29561, LSAT_5X150780, LSAT_3X49920, LSAT_6X2580, LSAT_5X90580, LSAT_9X35140, LSAT_2X112680, LSAT_4X138460, LSAT_3X103521, LSAT_3X29621, LSAT_3X108461, LSAT_5X13541, LSAT_6X69640, LSAT_3X52320, PURA, LSAT_9X27300, LSAT_9X27260, LSAT_0X26040, LSAT_6X47480, LSAT_4X76541, LSAT_4X97540, LSAT_5X77661, LSAT_4X78760, LSAT_1X82460, LSAT_3X6581, LSAT_9X5980, LSAT_9X42421, LSAT_2X67320, LSAT_8X149620, LSAT_2X59481, LSAT_2X109940, LSAT_2X73640, LSAT_0X4860, LSAT_8X79880, LSAT_8X30121, PURA-2, LSAT_8X20540, LSAT_5X135061, LSAT_2X21840, LSAT_8X21800, LSAT_1X50700, LSAT_4X131120, LSAT_1X9700, LSAT_3X140860, LSAT_2X122660, LSAT_6X6601, LSAT_4X87701, LSAT_3X115940, LSAT_6X56080, LSAT_2X93100, LSAT_1X38241, LSAT_4X9800, LSAT_4X185320, LSAT_4X60101, LSAT_5X10160
Purine metabolism: LSAT_5X150780, LSAT_3X49920, LSAT_6X2580, LSAT_9X35140, LSAT_2X112680, LSAT_3X103521, LSAT_3X52320, PURA, LSAT_9X27300, LSAT_9X27260, LSAT_6X47480, LSAT_4X76541, LSAT_4X97540, LSAT_3X6581, LSAT_9X42421, LSAT_8X149620, LSAT_2X59481, LSAT_2X109940, LSAT_8X79880, PURA-2, LSAT_5X135061, LSAT_8X21800, LSAT_4X131120, LSAT_3X140860, LSAT_2X122660, LSAT_6X6601, LSAT_4X87701, LSAT_3X115940, LSAT_4X9800, LSAT_4X60101
Mixed, incl. Purine biosynthesis, and Purine salvage: LSAT_5X150780, LSAT_3X49920, LSAT_9X35140, LSAT_3X103521, LSAT_3X52320, PURA, LSAT_9X27300, LSAT_9X27260, LSAT_6X47480, LSAT_4X97540, LSAT_3X6581, LSAT_9X42421, LSAT_2X59481, LSAT_8X79880, PURA-2, LSAT_5X135061, LSAT_8X21800, LSAT_4X131120, LSAT_3X140860, LSAT_2X122660, LSAT_6X6601, LSAT_4X87701, LSAT_3X115940, LSAT_4X9800
Purine biosynthesis, and Purine salvage: LSAT_5X150780, LSAT_3X49920, LSAT_9X35140, PURA, LSAT_9X27300, LSAT_9X27260, LSAT_6X47480, LSAT_4X97540, LSAT_3X6581, LSAT_9X42421, LSAT_8X79880, PURA-2, LSAT_5X135061, LSAT_8X21800, LSAT_4X131120, LSAT_2X122660, LSAT_6X6601, LSAT_4X87701, LSAT_3X115940
GMP metabolic process, and Adenine salvage: LSAT_9X27300, LSAT_9X27260, LSAT_6X47480, LSAT_3X6581, LSAT_9X42421, LSAT_8X79880, LSAT_5X135061, LSAT_8X21800, LSAT_4X131120, LSAT_6X6601, LSAT_4X87701, LSAT_3X115940
